Complex: Predicted complex ANXA10-GDA-HOXD3
Organism: Homo sapiens
Complex Portal accession: CPX-20056

Components:
HOXD3 (Homeobox protein Hox-D3, UniProt P31249)
ANXA10 (Annexin A10, UniProt Q9UJ72)
GDA (Guanine deaminase, UniProt Q9Y2T3)

hu.MAP: huMAP3_15231.1
Evidence: machine learning method evidence used in automatic assertion (ECO:0008004)